One subsystem of Corynebacterium-Pseudopelargi (paromita98/RECONSTRUCTION-OF-GENOME-SCALE-METABOLIC-MODEL), a genome-scale metabolic model of Corynebacterium pseudopelargi: 17 reactions and 3 genes.

1. ATP:2'-deoxy-5-hydroxymethylcytidine-5'-diphosphate phosphotransferase, EC 2.7.4.6
   ATP + 2'-Deoxy-5-hydroxymethylcytidine-5'-diphosphate ⇌ ADP + 2'-Deoxy-5-hydroxymethylcytidine-5'-triphosphate  (cytosol)
   Genes: NZ_CP033898_1_560600_561004

2. ATP:UDP phosphotransferase, EC 2.7.4.6
   ATP + UDP ⇌ ADP + UTP  (cytosol)
   Genes: NZ_CP033898_1_560600_561004

3. ATP:GDP phosphotransferase, EC 2.7.4.6
   ATP + GDP ⇌ ADP + GTP  (cytosol)
   Genes: NZ_CP033898_1_560600_561004

4. ATP:nucleoside-diphosphate phosphotransferase, EC 2.7.4.6
   ATP + NDP ⇌ ADP + NTP  (cytosol)
   Genes: NZ_CP033898_1_560600_561004

5. ATP:CDP phosphotransferase, EC 2.7.4.6
   ATP + CDP ⇌ ADP + CTP  (cytosol)
   Genes: NZ_CP033898_1_560600_561004

6. ATP:IDP phosphotransferase, EC 2.7.4.6
   ATP + IDP ⇌ ADP + ITP  (cytosol)
   Genes: NZ_CP033898_1_560600_561004

7. ATP:dTDP phosphotransferase, EC 2.7.4.6
   ATP + dTDP ⇌ ADP + TTP  (cytosol)
   Genes: NZ_CP033898_1_560600_561004

8. ATP:dIDP phosphotransferase, EC 2.7.4.6
   ATP + dIDP ⇌ ADP + dITP  (cytosol)
   Genes: NZ_CP033898_1_560600_561004

9. ATP:dADP phosphotransferase, EC 2.7.4.6
   ATP + dADP ⇌ ADP + dATP  (cytosol)
   Genes: NZ_CP033898_1_560600_561004

10. ATP:dGDP phosphotransferase, EC 2.7.4.6
   ATP + dGDP ⇌ ADP + dGTP  (cytosol)
   Genes: NZ_CP033898_1_560600_561004

11. ATP:dCDP phosphotransferase, EC 2.7.4.6
   ATP + dCDP ⇌ ADP + dCTP  (cytosol)
   Genes: NZ_CP033898_1_560600_561004

12. ATP:dUDP phosphotransferase, EC 2.7.4.6
   ATP + dUDP ⇌ ADP + dUTP  (cytosol)
   Genes: NZ_CP033898_1_560600_561004

13. 2'-Deoxyadenosine 5'-diphosphate:oxidized-thioredoxin 2'-oxidoreductase, EC 1.17.4.1
   ADP + trdrd → H2O + dADP + trdox  (cytosol)
   Genes: NZ_CP033898_1_481084_483228 and NZ_CP033898_1_484239_485180

14. 2'-Deoxyribonucleoside diphosphate:oxidized-thioredoxin 2'-oxidoreductase, EC 1.17.4.1
   H2O + trdox + 2'-Deoxyribonucleoside diphosphate ⇌ trdrd + Ribonucleoside diphosphate  (cytosol)
   Genes: NZ_CP033898_1_481084_483228 and NZ_CP033898_1_484239_485180

15. 2'-Deoxyguanosine 5'-diphosphate:oxidized-thioredoxin 2'-oxidoreductase, EC 1.17.4.1
   GDP + trdrd → H2O + dGDP + trdox  (cytosol)
   Genes: NZ_CP033898_1_481084_483228 and NZ_CP033898_1_484239_485180

16. 2'-Deoxyuridine 5'-diphosphate:oxidized-thioredoxin 2'-oxidoreductase, EC 1.17.4.1
   UDP + trdrd → H2O + dUDP + trdox  (cytosol)
   Genes: NZ_CP033898_1_481084_483228 and NZ_CP033898_1_484239_485180

17. 2'-Deoxycytidine diphosphate:oxidized-thioredoxin 2'-oxidoreductase, EC 1.17.4.1
   CDP + trdrd → H2O + dCDP + trdox  (cytosol)
   Genes: NZ_CP033898_1_481084_483228 and NZ_CP033898_1_484239_485180

Genes: NZ_CP033898_1_560600_561004, NZ_CP033898_1_481084_483228, NZ_CP033898_1_484239_485180

Subsystem: guanosine deoxyribonucleotides de novo biosynthesis II